Organism: Melissococcus plutonius S1, genome GCF_000747585.1 (Bacilli); 7 of 9 orthologous groups of one pathway present.

- SecA, Preprotein translocase subunit SecA (COG0653): MEPL_RS04060 (WP_013773815.1, 842 aa)
- SecE, Preprotein translocase subunit SecE (COG0690): MEPL_RS07975 (WP_013774624.1, 56 aa)
- SecG, Protein translocase subunit SecG (COG1314): MEPL_RS07140 (WP_013774440.1, 78 aa)
- SecY, Preprotein translocase subunit SecY (COG0201): MEPL_RS00695 (WP_048589614.1, 431 aa)
- Srp, Signal recognition particle GTPase Srp/Ffh (COG0541): MEPL_RS04640 (WP_015694955.1, 471 aa)
- FtsY, Signal recognition particle GTPase FtsY (COG0552): MEPL_RS01410 (WP_235210776.1, 329 aa)
- YidC, Membrane protein insertase Oxa1/YidC/SpoIIIJ (COG0706): MEPL_RS05810 (WP_013774113.1, 315 aa), MEPL_RS08370 (WP_013774675.1, 275 aa)
Not found in this genome: SecB (COG1952), Oxa1 (COG1422)

Pathway or system: Sec pathway.
